Organism: Nostoc commune NIES-4072. Proteins placed by automatic annotation (unreviewed entries).

Sub-pathway: 2-amino-4-hydroxy-6-hydroxymethyl-7,8-dihydropteridine diphosphate from 7,8-dihydroneopterin triphosphate
Step 3 of 4: dihydroneopterin aldolase (EC 4.1.2.25). Genes: NIES4072_50880 (A0A2R5G0K4)
  7,8-dihydroneopterin = 6-hydroxymethyl-7,8-dihydropterin + glycolaldehyde [RHEA:10540]
Step 4 of 4: 2-amino-4-hydroxy-6-hydroxymethyldihydropteridine diphosphokinase (EC 2.7.6.3). Genes: NIES4072_45570 (A0A2R5FRE8)
  6-hydroxymethyl-7,8-dihydropterin + ATP = (7,8-dihydropterin-6-yl)methyl diphosphate + AMP + H(+) [RHEA:11412]

Sub-pathway: 7,8-dihydrofolate from 2-amino-4-hydroxy-6-hydroxymethyl-7,8-dihydropteridine diphosphate and 4-aminobenzoate
Step 1 of 2: dihydropteroate synthase (EC 2.5.1.15). Genes: NIES4072_57940 (A0A2R5FXA7)
  (7,8-dihydropterin-6-yl)methyl diphosphate + 4-aminobenzoate = 7,8-dihydropteroate + diphosphate [RHEA:19949]

Pathway: tetrahydrofolate biosynthesis (cofactor biosynthesis) in Nostoc commune NIES-4072.
